Cofactor and Prosthetic Group Biosynthesis in Tessaracoccus flavus RP1T
Subsystem of EMBL GEMs Tessaracoccus flavus RP1T, a genome-scale metabolic model of Tessaracoccus flavus RP1T. It holds 93 reactions and 84 genes.
The model file names no subsystems; reactions are grouped by the subsystem or pathway that their identifiers have in BiGG, VMH, KEGG or MetaCyc, so a group may be only a fragment of its pathway.

1. 4-amino-4-deoxychorismate synthase (ADCS), EC 2.6.1.85
   Chorismate + L-Glutamine → 4-amino-4-deoxychorismate + L-Glutamate  (cytosol)
   Genes: WP_077341032.1

2. 4-aminobenzoate synthase (ADCL), EC 4.1.3.38
   4-amino-4-deoxychorismate → 4-Aminobenzoate + H+ + Pyruvate  (cytosol)
   Genes: WP_077340070.1 or WP_077341032.1 or WP_077341610.1

3. Dihydropteroate synthase (DHPS2), EC 2.5.1.15
   4-Aminobenzoate + 6-hydroxymethyl-dihydropterin pyrophosphate → Dihydropteroate + Diphosphate  (cytosol)
   Genes: WP_031966051.1 or WP_077344159.1 or WP_077344163.1

4. Dihydrofolate synthase (DHFS), EC 6.3.2.17
   ATP + Dihydropteroate + L-Glutamate → ADP + 7,8-Dihydrofolate + H+ + Phosphate  (cytosol)
   Genes: WP_077342370.1

5. Dihydrofolate reductase (DHFR), EC 1.5.1.3
   7,8-Dihydrofolate + H+ + Nicotinamide adenine dinucleotide phosphate - reduced ⇌ Nicotinamide adenine dinucleotide phosphate + 5,6,7,8-Tetrahydrofolate  (cytosol)
   Genes: WP_077342600.1

6. 1-deoxy-D-xylulose 5-phosphate synthase (DXPS), EC 2.2.1.7
   Glyceraldehyde 3-phosphate + H+ + Pyruvate → CO2 + 1-deoxy-D-xylulose 5-phosphate  (cytosol)
   Genes: WP_077341429.1

7. 1-deoxy-D-xylulose reductoisomerase (DXPRIi), EC 1.1.1.267
   1-deoxy-D-xylulose 5-phosphate + H+ + Nicotinamide adenine dinucleotide phosphate - reduced → 2-C-methyl-D-erythritol 4-phosphate + Nicotinamide adenine dinucleotide phosphate  (cytosol)
   Genes: WP_077341062.1

8. 2-C-methyl-D-erythritol 4-phosphate cytidylyltransferase (MEPCT), EC 2.7.7.60
   2-C-methyl-D-erythritol 4-phosphate + CTP + H+ → 4-(cytidine 5'-diphospho)-2-C-methyl-D-erythritol + Diphosphate  (cytosol)
   Genes: WP_077343247.1

9. 4-(cytidine 5'-diphospho)-2-C-methyl-D-erythritol kinase (CDPMEK), EC 2.7.1.148
   4-(cytidine 5'-diphospho)-2-C-methyl-D-erythritol + ATP → 2-phospho-4-(cytidine 5'-diphospho)-2-C-methyl-D-erythritol + ADP + H+  (cytosol)
   Genes: WP_077343127.1

10. 2-C-methyl-D-erythritol 2,4-cyclodiphosphate synthase (MECDPS), EC 4.6.1.12
   2-phospho-4-(cytidine 5'-diphospho)-2-C-methyl-D-erythritol → 2-C-methyl-D-erythritol 2,4-cyclodiphosphate + CMP  (cytosol)
   Genes: WP_077343245.1

11. 2C-methyl-D-erythritol 2,4 cyclodiphosphate dehydratase (MECDPDH2)
   2-C-methyl-D-erythritol 2,4-cyclodiphosphate + Nicotinamide adenine dinucleotide - reduced → 1-hydroxy-2-methyl-2-(E)-butenyl 4-diphosphate + H2O + Nicotinamide adenine dinucleotide  (cytosol)
   Genes: WP_077341064.1

12. 1-hydroxy-2-methyl-2-(E)-butenyl 4-diphosphate reductase (dmpp) (DMPPS), EC 1.17.1.2
   H+ + 1-hydroxy-2-methyl-2-(E)-butenyl 4-diphosphate + Nicotinamide adenine dinucleotide - reduced → Dimethylallyl diphosphate + H2O + Nicotinamide adenine dinucleotide  (cytosol)
   Genes: WP_077340910.1 or WP_077342974.1

13. Dimethylallyltranstransferase (DMATT), EC 2.5.1.1
   Dimethylallyl diphosphate + Isopentenyl diphosphate → Geranyl diphosphate + Diphosphate  (cytosol)
   Genes: WP_077344191.1

14. Geranyltranstransferase (GRTT), EC 2.5.1.10
   Geranyl diphosphate + Isopentenyl diphosphate → Farnesyl diphosphate + Diphosphate  (cytosol)
   Genes: WP_077342984.1 or WP_077343854.1 or WP_077344191.1

15. Octaprenyl pyrophosphate synthase (OCTDPS), EC 2.5.1.90
   Farnesyl diphosphate + 5 Isopentenyl diphosphate → All-trans-Octaprenyl diphosphate + 5 Diphosphate  (cytosol)
   Genes: WP_077344172.1

16. 1,4-dihydroxy-2-naphthoate octaprenyltransferase (DHNAOT)
   1,4-Dihydroxy-2-naphthoate + All-trans-Octaprenyl diphosphate → 2-Demethylmenaquinone 8 + CO2 + H+ + Diphosphate  (cytosol)
   Genes: WP_077340302.1

17. Isopentenyl-diphosphate D-isomerase (IPDDI), EC 5.3.3.2
   Isopentenyl diphosphate ⇌ Dimethylallyl diphosphate  (cytosol)
   Genes: WP_077344335.1

18. 1-hydroxy-2-methyl-2-(E)-butenyl 4-diphosphate reductase (ipdp) (IPDPS), EC 1.17.1.2
   H+ + 1-hydroxy-2-methyl-2-(E)-butenyl 4-diphosphate + Nicotinamide adenine dinucleotide - reduced → H2O + Isopentenyl diphosphate + Nicotinamide adenine dinucleotide  (cytosol)
   Genes: WP_077340910.1 or WP_077342974.1

19. Pyridoxine 5'-phosphate synthase (PDX5PS)
   1-deoxy-D-xylulose 5-phosphate + Nicotinamide adenine dinucleotide + O-Phospho-4-hydroxy-L-threonine → CO2 + H+ + 2 H2O + Nicotinamide adenine dinucleotide - reduced + Pyridoxine 5'-phosphate + Phosphate  (cytosol)

20. Pyridoxine 5'-phosphate oxidase (PDX5POi), EC 1.4.3.5
   O2 + Pyridoxine 5'-phosphate → Hydrogen peroxide + Pyridoxal 5'-phosphate  (cytosol)
   Genes: WP_077342929.1 or WP_077343465.1

21. D-alanine transaminase (ALATA_D2)
   D-Alanine + Pyridoxal 5'-phosphate → Pyridoxamine 5'-phosphate + Pyruvate  (cytosol)
   Genes: WP_077343239.1

22. Hypothetical enyme (HYPOE), EC 3.1.3.74
   H2O + Pyridoxamine 5'-phosphate → Phosphate + Pyridoxamine  (cytosol)
   Genes: WP_077339734.1

23. Pyridoxamine kinase (PYDAMK), EC 2.7.1.35
   ATP + Pyridoxamine → ADP + H+ + Pyridoxamine 5'-phosphate  (cytosol)
   Genes: WP_077344229.1

24. Pyridoxamine 5'-phosphate oxidase (PYAM5PO), EC 1.4.3.5
   H2O + O2 + Pyridoxamine 5'-phosphate → Hydrogen peroxide + Ammonium + Pyridoxal 5'-phosphate  (cytosol)
   Genes: WP_077342929.1 or WP_077343465.1

25. Alanine transaminase (ALATA_L2)
   L-Alanine + Pyridoxal 5'-phosphate → Pyridoxamine 5'-phosphate + Pyruvate  (cytosol)
   Genes: WP_077343239.1

26. Pyridoxal 5-phosphate phosphatase (PYDXPP), EC 3.1.3.74
   H2O + Pyridoxal 5'-phosphate → Phosphate + Pyridoxal  (cytosol)
   Genes: WP_077339420.1 or WP_077339734.1 or WP_077344229.1

27. Pyridoxal kinase (PYDXK), EC 2.7.1.35
   ATP + Pyridoxal → ADP + H+ + Pyridoxal 5'-phosphate  (cytosol)
   Genes: WP_077344229.1

28. Pyridoxine 5-phosphate phosphatase (PDXPP), EC 3.1.3.74
   H2O + Pyridoxine 5'-phosphate → Phosphate + Pyridoxine  (cytosol)
   Genes: WP_077339420.1 or WP_077339734.1 or WP_077344229.1

29. Pyridoxine kinase (PYDXNK), EC 2.7.1.35
   ATP + Pyridoxine → ADP + H+ + Pyridoxine 5'-phosphate  (cytosol)
   Genes: WP_077344229.1

30. Gamma-glutamylcysteine synthetase (GLUCYS), EC 6.3.2.2
   ATP + L-Cysteine + L-Glutamate → ADP + Gamma-L-Glutamyl-L-cysteine + H+ + Phosphate  (cytosol)

31. Glutathione synthetase (GTHS), EC 6.3.2.3
   ATP + Gamma-L-Glutamyl-L-cysteine + Glycine → ADP + Reduced glutathione + H+ + Phosphate  (cytosol)
   Genes: WP_077343589.1

32. Glutathione oxidoreductase (GTHOr), EC 1.8.1.7
   Oxidized glutathione + H+ + Nicotinamide adenine dinucleotide phosphate - reduced ⇌ 2 Reduced glutathione + Nicotinamide adenine dinucleotide phosphate  (cytosol)
   Genes: WP_077339966.1

33. Glutamyl-tRNA synthetase (GLUTRS), EC 6.1.1.24
   ATP + L-Glutamate + TRNA (Glu) → AMP + L-Glutamyl-tRNA(Glu) + Diphosphate  (cytosol)
   Genes: WP_077340480.1 or WP_077342142.1

34. Glutamyl-tRNA reductase (GLUTRR), EC 1.2.1.70
   L-Glutamyl-tRNA(Glu) + H+ + Nicotinamide adenine dinucleotide phosphate - reduced → L-Glutamate 1-semialdehyde + Nicotinamide adenine dinucleotide phosphate + TRNA (Glu)  (cytosol)
   Genes: WP_077341127.1

35. Glutamate-1-semialdehyde aminotransferase (G1SAT), EC 5.4.3.8
   L-Glutamate 1-semialdehyde ⇌ 5-Amino-4-oxopentanoate  (cytosol)
   Genes: WP_077344207.1

36. Porphobilinogen synthase (PPBNGS), EC 4.2.1.24
   2 5-Amino-4-oxopentanoate → H+ + 2 H2O + Porphobilinogen  (cytosol)
   Genes: WP_077341133.1

37. Hydroxymethylbilane synthase (HMBS), EC 4.3.1.8
   H2O + 4 Porphobilinogen → Hydroxymethylbilane + 4 Ammonium  (cytosol)
   Genes: WP_077341136.1

38. Uroporphyrinogen-III synthase (UPP3S), EC 4.2.1.75
   Hydroxymethylbilane → H2O + Uroporphyrinogen III  (cytosol)
   Genes: WP_077339952.1

39. Uroporphyrinogen methyltransferase (UPP3MT), EC 2.1.1.107
   2 S-Adenosyl-L-methionine + Uroporphyrinogen III → 2 S-Adenosyl-L-homocysteine + Dihydrosirohydrochlorin + H+  (cytosol)
   Genes: WP_077339302.1

40. Sirohydrochlorin dehydrogenase (NAD) (SHCHD2), EC 1.3.1.76
   Dihydrosirohydrochlorin + Nicotinamide adenine dinucleotide → H+ + Nicotinamide adenine dinucleotide - reduced + Sirohydrochlorin  (cytosol)
   Genes: WP_077339302.1

41. Sirohydrochlorin ferrochelatase (SHCHF), EC 4.99.1.4
   Fe2+ + Sirohydrochlorin → 3 H+ + Siroheme  (cytosol)
   Genes: WP_077339302.1

42. SHCHD3
   Dihydrosirohydrochlorin + Nicotinamide adenine dinucleotide → H+ + Nicotinamide adenine dinucleotide - reduced + Sirohydrochlorin 2  (cytosol)
   Genes: WP_077339302.1

43. Uroporphyrinogen decarboxylase (uroporphyrinogen III) (UPPDC1), EC 4.1.1.37
   4 H+ + Uroporphyrinogen III → 4 CO2 + Coproporphyrinogen III  (cytosol)
   Genes: WP_077341129.1

44. Coproporphyrinogen oxidase (O2 required) (CPPPGO), EC 1.3.3.3
   Coproporphyrinogen III + 2 H+ + O2 → 2 CO2 + 2 H2O + Protoporphyrinogen IX  (cytosol)
   Genes: WP_077341174.1

45. Protoporphyrinogen oxidase (aerobic) (PPPGO), EC 1.3.3.4
   1.5 O2 + Protoporphyrinogen IX → 3 H2O + Protoporphyrin  (cytosol)
   Genes: WP_077341131.1 or WP_077341741.1

46. Ferrochelatase (FCLT), EC 4.99.1.1
   Fe2+ + Protoporphyrin → 2 H+ + Protoheme  (cytosol)

47. O-Phospho-4-hydroxy-L-threonine:2-oxoglutarate aminotransferase (OHPBAT), EC 2.6.1.52
   L-Glutamate + 2-Oxo-3-hydroxy-4-phosphobutanoate ⇌ 2-Oxoglutarate + O-Phospho-4-hydroxy-L-threonine  (cytosol)
   Genes: WP_077343187.1

48. 2-oxoglutarate decarboxylase (OXGDC2), EC 4.1.1.71
   2-Oxoglutarate + H+ + Thiamine diphosphate → CO2 + Succinate semialdehyde-thiamin diphosphate anion  (cytosol)
   Genes: WP_077340306.1

49. 2-succinyl-6-hydroxy-2,4-cyclohexadiene 1-carboxylate synthase (SHCHCS2)
   Isochorismate + Succinate semialdehyde-thiamin diphosphate anion → 2-Succinyl-6-hydroxy-2,4-cyclohexadiene-1-carboxylate + Pyruvate + Thiamine diphosphate  (cytosol)
   Genes: WP_077340306.1

50. O-succinylbenzoate-CoA synthase (SUCBZS), EC 4.2.1.113
   2-Succinyl-6-hydroxy-2,4-cyclohexadiene-1-carboxylate → H2O + O-Succinylbenzoate  (cytosol)
   Genes: WP_077340304.1

51. O-succinylbenzoate-CoA ligase (SUCBZL), EC 6.2.1.26
   ATP + Coenzyme A + O-Succinylbenzoate → AMP + Diphosphate + O-Succinylbenzoyl-CoA  (cytosol)

52. Naphthoate synthase (NPHS), EC 4.1.3.36
   O-Succinylbenzoyl-CoA → Coenzyme A + 1,4-Dihydroxy-2-naphthoate  (cytosol)
   Genes: WP_077343681.1

53. Acidphosphatase (THMDP), EC 3.1.3.2
   2 H2O + Thiamine diphosphate → H+ + 2 Phosphate + Thiamin  (cytosol)

54. S-adenosylmethione:2-demthylmenaquinole methyltransferase (menaquinone 8) (AMMQLT8), EC 2.1.1.163
   2-Demethylmenaquinol 8 + S-Adenosyl-L-methionine → S-Adenosyl-L-homocysteine + H+ + Menaquinol 8  (cytosol)
   Genes: WP_077343181.1 or WP_077343233.1

55. L-aspartate oxidase (ASPO5), EC 1.5.99
   L-Aspartate + Fumarate → H+ + Iminoaspartate + Succinate  (cytosol)
   Genes: WP_077343781.1

56. Quinolinate synthase (QULNS), EC 2.5.1.72
   Dihydroxyacetone phosphate + Iminoaspartate → 2 H2O + Phosphate + Quinolinate  (cytosol)
   Genes: WP_077343780.1

57. Nicotinate-nucleotide diphosphorylase (carboxylating) (NNDPR), EC 2.4.2.19
   2 H+ + 5-Phospho-alpha-D-ribose 1-diphosphate + Quinolinate → CO2 + Nicotinate D-ribonucleotide + Diphosphate  (cytosol)
   Genes: WP_077343782.1

58. Biotin synthase (BTS3r), EC 2.8.1.6
   Dethiobiotin + 2 Sulfur ⇌ Biotin + Hydrogen sulfide  (cytosol)
   Genes: WP_077342781.1

59. Erythrose 4-phosphate dehydrogenase (E4PD), EC 1.2.1.72
   D-Erythrose 4-phosphate + H2O + Nicotinamide adenine dinucleotide ⇌ 4-Phospho-D-erythronate + 2 H+ + Nicotinamide adenine dinucleotide - reduced  (cytosol)

60. Erythronate 4-phosphate (4per) dehydrogenase (PERD), EC 1.1.1.290
   4-Phospho-D-erythronate + Nicotinamide adenine dinucleotide ⇌ H+ + Nicotinamide adenine dinucleotide - reduced + 2-Oxo-3-hydroxy-4-phosphobutanoate  (cytosol)

61. FAD reductase (FADRx), EC 1.5.1.45
   Flavin adenine dinucleotide oxidized + H+ + Nicotinamide adenine dinucleotide - reduced → Flavin adenine dinucleotide reduced + Nicotinamide adenine dinucleotide  (cytosol)
   Genes: WP_077343147.1 or WP_077343484.1

62. GDP diphosphokinase (GDPDPK), EC 2.7.6.5
   ATP + GDP → AMP + H+ + Guanosine 3',5'-bis(diphosphate)  (cytosol)

63. Guanosine-3',5'-bis(diphosphate) 3'-diphosphatase (PPGPPDP), EC 3.1.7.2
   H2O + Guanosine 3',5'-bis(diphosphate) → GDP + Diphosphate  (cytosol)
   Genes: WP_077343041.1

64. Glutathione hydralase (periplasmic) (GTHRDHpp), EC 3.4.19, 3.4.19.13
   Reduced glutathione + H2O → Cys-Gly + L-Glutamate  (periplasm)

65. GTP cyclohydrolase I (GTPCI), EC 3.5.4.16
   GTP + H2O → 2-Amino-4-hydroxy-6-(erythro-1,2,3-trihydroxypropyl)dihydropteridine triphosphate + Formate + H+  (cytosol)
   Genes: WP_077342487.1 or WP_077344160.1

66. Dihydroneopterin triphosphate pyrophosphatase (DNTPPA), EC 3.6.1.67
   2-Amino-4-hydroxy-6-(erythro-1,2,3-trihydroxypropyl)dihydropteridine triphosphate + H2O → Dihydroneopterin monophosphate + H+ + Diphosphate  (cytosol)
   Genes: WP_077342907.1 or WP_077343209.1 or WP_077344005.1

67. Dihydroneopterin monophosphate dephosphorylase (DNMPPA), EC 3.6.1.-
   Dihydroneopterin monophosphate + H2O → Dihydroneopterin + Phosphate  (cytosol)
   Genes: WP_077343815.1 or WP_077344005.1

68. Dihydroneopterin aldolase reversible (DHNPA2r), EC 4.1.2.25
   Dihydroneopterin ⇌ 6-hydroxymethyl dihydropterin + Glycolaldehyde  (cytosol)
   Genes: WP_077344161.1

69. 6-hydroxymethyl-dihydropterin pyrophosphokinase (HPPK2), EC 2.7.6.3
   6-hydroxymethyl dihydropterin + ATP → 6-hydroxymethyl-dihydropterin pyrophosphate + AMP + H+  (cytosol)
   Genes: WP_077339893.1

70. GTP diphosphokinase (GTPDPK), EC 2.7.6.5
   ATP + GTP → AMP + Guanosine 3'-diphosphate 5'-triphosphate + H+  (cytosol)
   Genes: WP_077341624.1

71. Guanosine 3'-diphosphate 5'-triphosphate 3'-diphosphatase (GDPTPDP), EC 3.1.7.2
   Guanosine 3'-diphosphate 5'-triphosphate + H2O → GTP + Diphosphate  (cytosol)
   Genes: WP_077343041.1

72. Hydroxyethylthiazole kinase (HETZK), EC 2.7.1.50
   4-Methyl-5-(2-hydroxyethyl)-thiazole + ATP → 4-Methyl-5-(2-phosphoethyl)-thiazole + ADP + H+  (cytosol)
   Genes: WP_077343484.1

73. Thiamine-phosphate diphosphorylase (TMPPP), EC 2.5.1.3
   2-Methyl-4-amino-5-hydroxymethylpyrimidine diphosphate + 4-Methyl-5-(2-phosphoethyl)-thiazole + H+ → Diphosphate + Thiamin monophosphate  (cytosol)
   Genes: WP_077343487.1

74. Thiamine-phosphate kinase (TMPK), EC 2.7.4.16
   ATP + Thiamin monophosphate → ADP + Thiamine diphosphate  (cytosol)
   Genes: WP_077341877.1

75. Hydroxymethylpyrimidine kinase (ATP) (HMPK1), EC 2.7.1.49
   4-Amino-5-hydroxymethyl-2-methylpyrimidine + ATP → 4-Amino-2-methyl-5-phosphomethylpyrimidine + ADP + H+  (cytosol)
   Genes: WP_077343487.1 or WP_077343490.1 or WP_077344229.1

76. Phosphomethylpyrimidine kinase (PMPK), EC 2.7.4.7
   4-Amino-2-methyl-5-phosphomethylpyrimidine + ATP → 2-Methyl-4-amino-5-hydroxymethylpyrimidine diphosphate + ADP  (cytosol)
   Genes: WP_077343487.1 or WP_077343490.1

77. Isochorismate synthase (ICHORS), EC 5.4.4.2
   Chorismate ⇌ Isochorismate  (cytosol)
   Genes: WP_077340320.1

78. 3-methyl-2-oxobutanoate hydroxymethyltransferase (MOHMT), EC 2.1.2.11
   3-Methyl-2-oxobutanoate + H2O + 5,10-Methylenetetrahydrofolate → 2-Dehydropantoate + 5,6,7,8-Tetrahydrofolate  (cytosol)

79. 2-dehydropantoate 2-reductase (DPR), EC 1.1.1.169
   2-Dehydropantoate + H+ + Nicotinamide adenine dinucleotide phosphate - reduced → Nicotinamide adenine dinucleotide phosphate + (R)-Pantoate  (cytosol)
   Genes: WP_077342118.1

80. Pantothenate synthase (PANTS), EC 6.3.2.1
   Beta-Alanine + ATP + (R)-Pantoate → AMP + H+ + (R)-Pantothenate + Diphosphate  (cytosol)

81. Pantothenate kinase (PNTK), EC 2.7.1.33
   ATP + (R)-Pantothenate → D-4'-Phosphopantothenate + ADP + H+  (cytosol)
   Genes: WP_077342686.1 or WP_077342823.1

82. NAD diphosphatase (NADDP), EC 3.6.1.9
   H2O + Nicotinamide adenine dinucleotide → AMP + 2 H+ + NMN  (cytosol)
   Genes: WP_077341371.1 or WP_077342423.1

83. NAD kinase (NADK), EC 2.7.1.23
   ATP + Nicotinamide adenine dinucleotide → ADP + H+ + Nicotinamide adenine dinucleotide phosphate  (cytosol)
   Genes: WP_077342164.1

84. NAD synthase (nh3) (NADS1), EC 6.3.1.5
   ATP + Deamino-NAD+ + Ammonium → AMP + H+ + Nicotinamide adenine dinucleotide + Diphosphate  (cytosol)
   Genes: WP_077343430.1

85. Nicotinamidase (NNAM), EC 3.5.1.19
   H2O + Nicotinamide → Nicotinate + Ammonium  (cytosol)
   Genes: WP_077342909.1

86. Nicotinic acid mononucleotide pyrophosphorylase (NAMNPP), EC 6.3.4.21
   ATP + H2O + Nicotinate + 5-Phospho-alpha-D-ribose 1-diphosphate → ADP + Nicotinate D-ribonucleotide + Phosphate + Diphosphate  (cytosol)
   Genes: WP_077342614.1

87. Phosphopantothenoylcysteine decarboxylase (PPCDC), EC 4.1.1.36
   N-((R)-4-Phosphopantothenoyl)-L-cysteine + H+ → CO2 + Pantetheine 4'-phosphate  (cytosol)

88. Pantetheine-phosphate adenylyltransferase (PTPATi), EC 2.7.7.3
   ATP + H+ + Pantetheine 4'-phosphate → Dephospho-CoA + Diphosphate  (cytosol)
   Genes: WP_077342341.1

89. Dephospho-CoA kinase (DPCOAK), EC 2.7.1.24
   ATP + Dephospho-CoA → ADP + Coenzyme A + H+  (cytosol)
   Genes: WP_077340912.1

90. Riboflavin kinase (RBFK), EC 2.7.1.26
   ATP + Riboflavin → ADP + FMN + H+  (cytosol)
   Genes: WP_077341091.1 or WP_077341590.1

91. FMN adenylyltransferase (FMNAT), EC 2.7.7.2
   ATP + FMN + H+ → Flavin adenine dinucleotide oxidized + Diphosphate  (cytosol)
   Genes: WP_077341091.1

92. FMN reductase (FMNRx), EC 1.5.1.42
   FMN + H+ + Nicotinamide adenine dinucleotide - reduced → Reduced FMN + Nicotinamide adenine dinucleotide  (cytosol)
   Genes: WP_077342473.1 or WP_077343892.1 or WP_077344030.1

93. FMN reductase (FMNRx2), EC 1.5.1.39
   FMN + H+ + Nicotinamide adenine dinucleotide phosphate - reduced → Reduced FMN + Nicotinamide adenine dinucleotide phosphate  (cytosol)
   Genes: WP_077342473.1 or WP_077344030.1

Genes: WP_077340070.1, WP_077341032.1, WP_077341610.1, WP_077343239.1, WP_077343181.1, WP_077343233.1, WP_077343781.1, WP_077342781.1, WP_077343127.1, WP_077341174.1, WP_077342600.1, WP_077342370.1, WP_077340302.1, WP_077344161.1, WP_031966051.1, WP_077344159.1, WP_077344163.1, WP_077344191.1, WP_077340910.1, WP_077342974.1, WP_077343815.1, WP_077344005.1, WP_077342907.1, WP_077343209.1, WP_077340912.1, WP_077342118.1, WP_077341062.1, WP_077341429.1, WP_077343147.1, WP_077343484.1, WP_077341091.1, WP_077342473.1, WP_077343892.1, WP_077344030.1, WP_077344207.1, WP_077343041.1, WP_077341127.1, WP_077340480.1, WP_077342142.1, WP_077342984.1, WP_077343854.1, WP_077339966.1, WP_077343589.1, WP_077342487.1, WP_077344160.1, WP_077341624.1, WP_077341136.1, WP_077343487.1, WP_077343490.1, WP_077344229.1, WP_077339893.1, WP_077339734.1, WP_077340320.1, WP_077344335.1, WP_077341064.1, WP_077343245.1, WP_077343247.1, WP_077341371.1, WP_077342423.1, WP_077342164.1, WP_077343430.1, WP_077342614.1, WP_077342909.1, WP_077343782.1, WP_077343681.1, WP_077344172.1, WP_077343187.1, WP_077340306.1, WP_077342929.1, WP_077343465.1, WP_077339420.1, WP_077342686.1, WP_077342823.1, WP_077341133.1, WP_077341131.1, WP_077341741.1, WP_077342341.1, WP_077343780.1, WP_077341590.1, WP_077339302.1, WP_077340304.1, WP_077341877.1, WP_077339952.1, WP_077341129.1